Protein lipoylation via endogenous pathway in Cutibacterium granulosum DSM 20700

Class: Protein modification. Proteins placed by automatic annotation (unreviewed entries).

Sub-pathway: protein N(6)-(lipoyl)lysine from octanoyl-[acyl-carrier-protein]
Step 2 of 2: lipoyl synthase (EC 2.8.1.8). Genes: lipA (H641_07357, U1F8L6)
  [[Fe-S] cluster scaffold protein carrying a second [4Fe-4S](2+) cluster] + N(6)-octanoyl-L-lysyl-[protein] + 2 oxidized [2Fe-2S]-[ferredoxin] + 2 S-adenosyl-L-methionine + 4 H(+) = [[Fe-S] cluster scaffold protein] + N(6)-[(R)-dihydrolipoyl]-L-lysyl-[protein] + 4 Fe(3+) + 2 hydrogen sulfide + 2 5'-deoxyadenosine + 2 L-methionine + 2 reduced [2Fe-2S]-[ferredoxin] [RHEA:16585]

Not placed at a step:
Other members. Genes: H641_07347 (U1F9X1)
